UDP-alpha-D-xylose biosynthesis in Chlamydomonas schloesseri

Class: Nucleotide-sugar biosynthesis. Proteins placed by automatic annotation (unreviewed entries).

Other members. Genes: HYH02_009491 (A0A835TCR1)
